Nitrogen metabolism - Thermanaerovibrio acidaminovorans
KEGG pathway tai00910
Organism: Thermanaerovibrio acidaminovorans (Prokaryotes > Bacteria > Synergistota > Thermanaerovibrio)
Genes are placed on KEGG's reference pathway by orthology. The organism may not use every step.
Class: Metabolism > Energy metabolism

Reactions
  Carbamoyl phosphate => Carbamate. ATP + Carbamate <=> ADP + Carbamoyl phosphate (R01395, EC 2.7.2.2). Catalysed by carbamate kinase: Taci_0269.
  Ammonia => L-Glutamine. ATP + L-Glutamate + Ammonia <=> ADP + Orthophosphate + L-Glutamine (R00253, EC 6.3.1.2). Catalysed by glutamine synthetase: Taci_1272, Taci_1547.
  L-Glutamate <=> Ammonia. L-Glutamate + NAD+ + H2O <=> 2-Oxoglutarate + Ammonia + NADH + H+ (R00243, EC 1.4.1.2, 1.4.1.3). Catalysed by glutamate dehydrogenase: Taci_0319; glutamate dehydrogenase (NAD(P)+): Taci_0188.
  L-Glutamate <=> Ammonia. L-Glutamate + NADP+ + H2O <=> 2-Oxoglutarate + Ammonia + NADPH + H+ (R00248, EC 1.4.1.13, 1.4.1.3). Catalysed by glutamate dehydrogenase (NAD(P)+): Taci_0188; glutamate synthase (NADPH) small chain: Taci_1111.
  L-Glutamine => L-Glutamate. 2 L-Glutamate + NADP+ <=> L-Glutamine + 2-Oxoglutarate + NADPH + H+ (R00114, EC 1.4.1.13). Catalysed by glutamate synthase (NADPH) small chain: Taci_1111.
  Hydroxylamine => Ammonia. Ammonia + NAD+ + H2O <=> Hydroxylamine + NADH + H+ (R00143, EC 1.7.99.1). Catalysed by hydroxylamine reductase: Taci_1750.
  2-Nitropropane => Nitrite. Ethylnitronate + Oxygen + Reduced FMN <=> Acetaldehyde + Nitrite + FMN + H2O (R00025, EC 1.13.12.16). Catalysed by nitronate monooxygenase: Taci_0006.
